MapMan bin: Coenzyme metabolism > biotin synthesis > biotin:protein ligase
Species: Cyanidioschyzon merolae
Database: MapMan bin assignment (Mercator4 X4, Ensembl Plants 39)
Identifier: 7.6.4
Parent bin: Coenzyme metabolism > biotin synthesis

Genes assigned to this bin (1):
- CYME_CMC080C (similar to biotin holocarboxylase synthetase)
